L-isoleucine biosynthesis in Thalassovita litoralis

Class: Amino-acid biosynthesis. Proteins placed by automatic annotation (unreviewed entries).

Sub-pathway: 2-oxobutanoate from L-threonine
Step 1 of 1: threonine ammonia-lyase (EC 4.3.1.19). Genes: ilvA (SAMN06265173_101416, A0A521AWV2)
  L-threonine = 2-oxobutanoate + NH4(+) [RHEA:22108]

Sub-pathway: 2-oxobutanoate from pyruvate
Step 1 of 3: (R)-citramalate synthase (EC 2.3.3.21). Genes: SAMN06265173_13528 (A0A521FP09)
  pyruvate + acetyl-CoA + H2O = (3R)-citramalate + CoA + H(+) [RHEA:19045]

Sub-pathway: L-isoleucine from 2-oxobutanoate
Step 1 of 4: acetolactate synthase (EC 2.2.1.6). Genes: SAMN06265173_11464 (A0A521E445), SAMN06265173_11463 (A0A521E5S1)
  2 pyruvate + H(+) = (2S)-2-acetolactate + CO2 [RHEA:25249]
Step 2 of 4: ketol-acid reductoisomerase (NADP(+)) (EC 1.1.1.86); ketol-acid reductoisomerase [NAD(P)(+)] (EC 1.1.1.383). Genes: ilvC (SAMN06265173_10317, A0A521BFU1)
  (2R)-2,3-dihydroxy-3-methylbutanoate + NADP(+) = (2S)-2-acetolactate + NADPH + H(+) [RHEA:22068]
  (2R,3R)-2,3-dihydroxy-3-methylpentanoate + NADP(+) = (S)-2-ethyl-2-hydroxy-3-oxobutanoate + NADPH + H(+) [RHEA:13493]
Step 3 of 4: dihydroxy-acid dehydratase (EC 4.2.1.9). Genes: ilvD (SAMN06265173_103212, A0A521BNJ8), ilvD (SAMN06265173_11539, A0A521EA38)
  (2R,3R)-2,3-dihydroxy-3-methylpentanoate = (S)-3-methyl-2-oxopentanoate + H2O [RHEA:27694]
  (2R)-2,3-dihydroxy-3-methylbutanoate = 3-methyl-2-oxobutanoate + H2O [RHEA:24809]
Step 4 of 4: branched-chain-amino-acid transaminase (EC 2.6.1.42). Genes: ilvE (SAMN06265173_101338, A0A521ASG0)
  L-isoleucine + 2-oxoglutarate = (S)-3-methyl-2-oxopentanoate + L-glutamate [RHEA:24801]
  L-leucine + 2-oxoglutarate = 4-methyl-2-oxopentanoate + L-glutamate [RHEA:18321]
  L-valine + 2-oxoglutarate = 3-methyl-2-oxobutanoate + L-glutamate [RHEA:24813]
